Organism: Sphingomonas jatrophae. Proteins placed by automatic annotation (unreviewed entries).

Sub-pathway: glutathione from L-cysteine and L-glutamate
Step 2 of 2: glutathione synthase (EC 6.3.2.3). Genes: gshB (SAMN05192580_0275, A0A1I6JHF3)
  gamma-L-glutamyl-L-cysteine + glycine + ATP = glutathione + ADP + phosphate + H(+) [RHEA:13557]

Pathway: glutathione biosynthesis (sulfur metabolism) in Sphingomonas jatrophae.
